Organism: Hyphococcus luteus. Proteins placed by automatic annotation (unreviewed entries).

Member: apolipoprotein N-acyltransferase (EC 2.3.1.269). Genes: lnt (CW354_08810, A0A2S7K7A9)
  N-terminal S-1,2-diacyl-sn-glyceryl-L-cysteinyl-[lipoprotein] + a glycerophospholipid = N-acyl-S-1,2-diacyl-sn-glyceryl-L-cysteinyl-[lipoprotein] + a 2-acyl-sn-glycero-3-phospholipid + H(+) [RHEA:48228]

Pathway: lipoprotein biosynthesis (N-acyl transfer) (protein modification) in Hyphococcus luteus.
